Isopentenyl diphosphate biosynthesis via DXP pathway in Prosthecobacter debontii

Class: Isoprenoid biosynthesis. Proteins placed by automatic annotation (unreviewed entries).

Sub-pathway: isopentenyl diphosphate from 1-deoxy-D-xylulose 5-phosphate
Step 1 of 6: 1-deoxy-D-xylulose-5-phosphate reductoisomerase (EC 1.1.1.267). Genes: dxr (SAMN02745166_02944, A0A1T4YCE6)
  2-C-methyl-D-erythritol 4-phosphate + NADP(+) = 1-deoxy-D-xylulose 5-phosphate + NADPH + H(+) [RHEA:13717]
Step 2 of 6: 2-C-methyl-D-erythritol 4-phosphate cytidylyltransferase (EC 2.7.7.60). Genes: ispD (SAMN02745166_04099, A0A1T4YSR1)
  2-C-methyl-D-erythritol 4-phosphate + CTP + H(+) = 4-CDP-2-C-methyl-D-erythritol + diphosphate [RHEA:13429]
Step 3 of 6: 4-(cytidine 5'-diphospho)-2-C-methyl-D-erythritol kinase (EC 2.7.1.148). Genes: ispE (SAMN02745166_01742, A0A1T4XMJ8)
  4-CDP-2-C-methyl-D-erythritol + ATP = 4-CDP-2-C-methyl-D-erythritol 2-phosphate + ADP + H(+) [RHEA:18437]
Step 4 of 6: 2-C-methyl-D-erythritol 2,4-cyclodiphosphate synthase (EC 4.6.1.12). Genes: ispF (SAMN02745166_00680, A0A1T4WU31)
  4-CDP-2-C-methyl-D-erythritol 2-phosphate = 2-C-methyl-D-erythritol 2,4-cyclic diphosphate + CMP [RHEA:23864]
Step 5 of 6: (E)-4-hydroxy-3-methylbut-2-enyl-diphosphate synthase (flavodoxin) (EC 1.17.7.3); (E)-4-hydroxy-3-methylbut-2-enyl-diphosphate synthase (ferredoxin) (EC 1.17.7.1). Genes: ispG (SAMN02745166_00853, A0A1T4WYW4)
  (2E)-4-hydroxy-3-methylbut-2-enyl diphosphate + oxidized [flavodoxin] + H2O + 2 H(+) = 2-C-methyl-D-erythritol 2,4-cyclic diphosphate + reduced [flavodoxin] [RHEA:43604]
  (2E)-4-hydroxy-3-methylbut-2-enyl diphosphate + 2 oxidized [2Fe-2S]-[ferredoxin] + H2O = 2-C-methyl-D-erythritol 2,4-cyclic diphosphate + 2 reduced [2Fe-2S]-[ferredoxin] + H(+) [RHEA:26119]
Step 6 of 6: 4-hydroxy-3-methylbut-2-enyl diphosphate reductase (EC 1.17.7.4). Genes: ispH (SAMN02745166_01657, A0A1T4XKH0)
  isopentenyl diphosphate + 2 oxidized [2Fe-2S]-[ferredoxin] + H2O = (2E)-4-hydroxy-3-methylbut-2-enyl diphosphate + 2 reduced [2Fe-2S]-[ferredoxin] + 2 H(+) [RHEA:24488]
  dimethylallyl diphosphate + 2 oxidized [2Fe-2S]-[ferredoxin] + H2O = (2E)-4-hydroxy-3-methylbut-2-enyl diphosphate + 2 reduced [2Fe-2S]-[ferredoxin] + 2 H(+) [RHEA:24825]
